One subsystem of Hypericibacter-adhaerens (paromita98/RECONSTRUCTION-OF-GENOME-SCALE-METABOLIC-MODEL), a genome-scale metabolic model of Hypericibacter adhaerens: 31 reactions and 17 genes.

1. ATP phosphohydrolase (protein-secreting), EC 7.1.2.2, 3.6.3.14
   H2O + ATP => Phosphate + H+ + ADP  (cytosol)
   Genes: NZ_CP042582_1_5217949_5216423 or NZ_CP042582_1_1174458_1175528 or NZ_CP042582_1_1185364_1184279 or NZ_CP042582_1_1493488_1494483 or NZ_CP042582_1_2163517_2164590 or NZ_CP042582_1_2177406_2176384 or NZ_CP042582_1_2292031_2292870 or NZ_CP042582_1_2459916_2458855 or NZ_CP042582_1_2898009_2897002 or NZ_CP042582_1_3239736_3238672 or NZ_CP042582_1_3393399_3392464 or NZ_CP042582_1_3405335_3406087 or NZ_CP042582_1_4635718_4634663 or NZ_CP042582_1_4856798_4857874 or NZ_CP042582_1_5208186_5207281 or NZ_CP042582_1_5802232_5801198
   KEGG R00086; MetaNetX MNXR96131

2. UTP phosphohydrolase, EC 3.6.1.15
   H2O + UTP => Phosphate + H+ + UDP  (cytosol)
   KEGG R00159; MetaNetX MNXR101933

3. Adenosine 5'-monophosphate phosphohydrolase, EC 3.1.3.5
   H2O + AMP => Phosphate + Adenosine  (cytosol)
   KEGG R00183; MetaNetX MNXR102037

4. GTP phosphohydrolase (vesicle-releasing), EC 3.6.1.15
   H2O + GTP => Phosphate + H+ + GDP  (cytosol)
   KEGG R00335; MetaNetX MNXR102043

5. Cytidine-5'-monophosphate phosphohydrolase, EC 3.1.3.5
   H2O + CMP => Phosphate + Cytidine  (cytosol)
   KEGG R00511; MetaNetX MNXR102034

6. UTP:ammonia ligase(ADP-forming), EC 6.3.4.2
   NH3 + ATP + UTP => Phosphate + 2 H+ + ADP + CTP  (cytosol)
   Genes: NZ_CP042582_1_2542453_2540831
   KEGG R00571; MetaNetX MNXR96944

7. CTP phosphohydrolase, EC 3.6.1.15
   H2O + CTP => Phosphate + H+ + CDP  (cytosol)
   KEGG R00569; MetaNetX MNXR102045

8. UTP:L-glutamine amido-ligase (ADP-forming), EC 6.3.4.2
   H2O + ATP + L-Glutamine + UTP => Phosphate + 2 H+ + ADP + L-Glutamate + CTP  (cytosol)
   Genes: NZ_CP042582_1_2542453_2540831
   KEGG R00573; MetaNetX MNXR96945

9. Thiamin diphosphate phosphohydrolase, EC 3.6.1.15
   H2O + TPP => Phosphate + 2 H+ + Thiamine phosphate  (cytosol)
   KEGG R00615; MetaNetX MNXR104756

10. ITP phosphohydrolase, EC 3.6.1.15
   H2O + ITP => Phosphate + H+ + IDP  (cytosol)
   KEGG R00719; MetaNetX MNXR100892

11. Uridine 5'-monophosphate phosphohydrolase, EC 3.1.3.5
   H2O + UMP => Phosphate + Uridine  (cytosol)
   KEGG R00963; MetaNetX MNXR102032

12. Inosine 5'-monophosphate phosphohydrolase, EC 3.1.3.5
   H2O + IMP => Phosphate + Inosine  (cytosol)
   KEGG R01126; MetaNetX MNXR102030

13. Guanosine 5'-monophosphate phosphohydrolase, EC 3.1.3.5
   H2O + GMP => Phosphate + Guanosine  (cytosol)
   KEGG R01227; MetaNetX MNXR100381

14. Thymidylate 5'-phosphohydrolase, EC 3.1.3.5
   H2O + dTMP => Phosphate + Thymidine  (cytosol)
   KEGG R01569; MetaNetX MNXR102035

15. 2'-Deoxycytidine 5'-monophosphate phosphohydrolase, EC 3.1.3.5
   H2O + dCMP => Phosphate + Deoxycytidine  (cytosol)
   KEGG R01664; MetaNetX MNXR102033

16. 2'-Deoxyguanosine 5'-monophosphate phosphohydrolase, EC 3.1.3.5
   H2O + dGMP => Phosphate + Deoxyguanosine  (cytosol)
   KEGG R01968; MetaNetX MNXR102038

17. 2'-Deoxyadenosine 5'-monophosphate phosphohydrolase, EC 3.1.3.5
   H2O + dAMP => Phosphate + Deoxyadenosine  (cytosol)
   KEGG R02088; MetaNetX MNXR102036

18. 2'-Deoxyuridine 5'-monophosphate phosphohydrolase, EC 3.1.3.5
   H2O + dUMP => Phosphate + Deoxyuridine  (cytosol)
   KEGG R02102; MetaNetX MNXR102028

19. NTP phosphohydrolase, EC 3.6.1.15
   H2O + NTP => Phosphate + H+ + NDP  (cytosol)
   KEGG R02319; MetaNetX MNXR107440

20. Nicotinamide ribonucleotide phosphohydrolase, EC 3.1.3.5
   H2O + Nicotinamide ribonucleotide => Phosphate + N-Ribosylnicotinamide  (cytosol)
   KEGG R02323; MetaNetX MNXR101970

21. dUTP nucleotidohydrolase, EC 3.6.1.15
   H2O + dUTP => Phosphate + H+ + dUDP  (cytosol)
   KEGG R02330; MetaNetX MNXR102047

22. Xanthosine 5'-phosphate phosphohydrolase, EC 3.1.3.5
   H2O + XMP => Phosphate + Xanthosine  (cytosol)
   KEGG R02719; MetaNetX MNXR102029

23. Nicotinate D-ribonucleotide phosphohydrolase, EC 3.1.3.5
   H2O + Nicotinate ribonucleotide => Phosphate + Nicotinate D-ribonucleoside  (cytosol)
   KEGG R03346; MetaNetX MNXR102027

24. 5'-ribonucleotide phosphohydrolase, EC 3.1.3.5
   H2O + 5'-Ribonucleotide => Phosphate + H+ + Ribonucleoside  (cytosol)
   KEGG R07297; MetaNetX MNXR110972

25. 5'-nucleotidase (dIMP), EC 3.1.3.5
   H2O + dIMP => Phosphate + Deoxyinosine  (cytosol)

26. nucleoside-triphosphatase (dITP), EC 3.6.1.15
   H2O + dITP => Phosphate + H+ + dIDP  (cytosol)

27. nucleoside-triphosphatase (XTP), EC 3.6.1.15
   H2O + XTP => Phosphate + H+ + XDP  (cytosol)
   MetaNetX MNXR102041

28. nucleoside triphosphate phosphohydrolase, EC 3.6.1.15
   H2O + dGTP => Phosphate + H+ + dGDP  (cytosol)
   MetaNetX MNXR102044

29. nucleoside triphosphate phosphohydrolase, EC 3.6.1.15
   H2O + dATP => Phosphate + H+ + dADP  (cytosol)
   MetaNetX MNXR102042

30. nucleoside triphosphate phosphohydrolase, EC 3.6.1.15
   H2O + dCTP => Phosphate + H+ + dCDP  (cytosol)
   MetaNetX MNXR102046

31. NUCLEOSIDE-TRIPHOSPHATASE-RXN, EC 3.6.1.15
   H2O + TTP => Phosphate + H+ + dTDP  (cytosol)

Subsystem: UTP and CTP dephosphorylation I